Coenzyme F0 biosynthesis in Belnapia rosea

Class: Cofactor biosynthesis. Proteins placed by automatic annotation (unreviewed entries).

Member: 5-amino-6-(D-ribitylamino)uracil--L-tyrosine 4-hydroxyphenyl transferase (EC 2.5.1.147); 7,8-didemethyl-8-hydroxy-5-deazariboflavin synthase (EC 4.3.1.32). Genes: SAMN04487779_1006111 (A0A1G6TMT3)
  5-amino-6-(D-ribitylamino)uracil + L-tyrosine + S-adenosyl-L-methionine = 5-amino-5-(4-hydroxybenzyl)-6-(D-ribitylimino)-5,6-dihydrouracil + 2-iminoacetate + 5'-deoxyadenosine + L-methionine + H(+) [RHEA:55200]
  5-amino-5-(4-hydroxybenzyl)-6-(D-ribitylimino)-5,6-dihydrouracil + S-adenosyl-L-methionine = 7,8-didemethyl-8-hydroxy-5-deazariboflavin + 5'-deoxyadenosine + L-methionine + NH4(+) + H(+) [RHEA:55204]
